Lipid metabolism > glycerolipid biosynthesis > phosphatidylcholine > choline homeostasis > choline kinase
Phyllostachys edulis, MapMan bin assignment (PLAZA 5.0)

Identifier: 5.2.5.5.2
Parent bin: Lipid metabolism > glycerolipid biosynthesis > phosphatidylcholine > choline homeostasis

Genes assigned to this bin (4):
- PH02Gene05039
- PH02Gene21455
- PH02Gene24899
- PH02Gene27426
